Organism: Garicola koreensis. Proteins placed by automatic annotation (unreviewed entries).

Sub-pathway: N(1)-(5-phospho-D-ribosyl)glycinamide from 5-phospho-alpha-D-ribose 1-diphosphate
Step 1 of 2: amidophosphoribosyltransferase (EC 2.4.2.14). Genes: purF (FHX47_002049, A0A7W5TWA7)
  5-phospho-beta-D-ribosylamine + L-glutamate + diphosphate = 5-phospho-alpha-D-ribose 1-diphosphate + L-glutamine + H2O [RHEA:14905]

Sub-pathway: N(2)-formyl-N(1)-(5-phospho-D-ribosyl)glycinamide from N(1)-(5-phospho-D-ribosyl)glycinamide (10-formyl THF route)
Step 1 of 1: phosphoribosylglycinamide formyltransferase 1 (EC 2.1.2.2). Genes: purN (FHX47_002033, A0A7W5TVD9)
  N(1)-(5-phospho-beta-D-ribosyl)glycinamide + (6R)-10-formyltetrahydrofolate = N(2)-formyl-N(1)-(5-phospho-beta-D-ribosyl)glycinamide + (6S)-5,6,7,8-tetrahydrofolate + H(+) [RHEA:15053]

Sub-pathway: 5-amino-1-(5-phospho-D-ribosyl)imidazole from N(2)-formyl-N(1)-(5-phospho-D-ribosyl)glycinamide
Step 1 of 2: phosphoribosylformylglycinamidine synthase (EC 6.3.5.3). Genes: purS (FHX47_001524, A0A7W5TSM3), purL (FHX47_001526, A0A7W5TVA1)
  N(2)-formyl-N(1)-(5-phospho-beta-D-ribosyl)glycinamide + L-glutamine + ATP + H2O = 2-formamido-N(1)-(5-O-phospho-beta-D-ribosyl)acetamidine + L-glutamate + ADP + phosphate + H(+) [RHEA:17129]
Step 1 of 2: phosphoribosylformylglycinamidine synthase (EC 6.3.5.3); glutaminase (EC 3.5.1.2). Genes: purQ (FHX47_001525, A0A7W5TUN9)
  N(2)-formyl-N(1)-(5-phospho-beta-D-ribosyl)glycinamide + L-glutamine + ATP + H2O = 2-formamido-N(1)-(5-O-phospho-beta-D-ribosyl)acetamidine + L-glutamate + ADP + phosphate + H(+) [RHEA:17129]
  L-glutamine + H2O = L-glutamate + NH4(+) [RHEA:15889]
Step 2 of 2: phosphoribosylformylglycinamidine cyclo-ligase (EC 6.3.3.1). Genes: purM (FHX47_002048, A0A7W5TVE7)
  2-formamido-N(1)-(5-O-phospho-beta-D-ribosyl)acetamidine + ATP = 5-amino-1-(5-phospho-beta-D-ribosyl)imidazole + ADP + phosphate + H(+) [RHEA:23032]

Sub-pathway: 5-amino-1-(5-phospho-D-ribosyl)imidazole-4-carboxylate from 5-amino-1-(5-phospho-D-ribosyl)imidazole (N5-CAIR route)
Step 1 of 2: 5-(carboxyamino)imidazole ribonucleotide synthase (EC 6.3.4.18). Genes: purK (FHX47_000068, A0A7W5TP53)
  5-amino-1-(5-phospho-beta-D-ribosyl)imidazole + hydrogencarbonate + ATP = 5-carboxyamino-1-(5-phospho-D-ribosyl)imidazole + ADP + phosphate + 2 H(+) [RHEA:19317]
Step 2 of 2: 5-(carboxyamino)imidazole ribonucleotide mutase (EC 5.4.99.18). Genes: purE (FHX47_000069, A0A7W5TN93)
  5-carboxyamino-1-(5-phospho-D-ribosyl)imidazole + H(+) = 5-amino-1-(5-phospho-D-ribosyl)imidazole-4-carboxylate [RHEA:13193]

Sub-pathway: 5-amino-1-(5-phospho-D-ribosyl)imidazole-4-carboxamide from 5-amino-1-(5-phospho-D-ribosyl)imidazole-4-carboxylate
Step 1 of 2: phosphoribosylaminoimidazolesuccinocarboxamide synthase (EC 6.3.2.6); phosphoribosylamine--glycine ligase (EC 6.3.4.13). Genes: purD (FHX47_002053, A0A7W5TVA2)
  5-amino-1-(5-phospho-D-ribosyl)imidazole-4-carboxylate + L-aspartate + ATP = (2S)-2-[5-amino-1-(5-phospho-beta-D-ribosyl)imidazole-4-carboxamido]succinate + ADP + phosphate + 2 H(+) [RHEA:22628]
  5-phospho-beta-D-ribosylamine + glycine + ATP = N(1)-(5-phospho-beta-D-ribosyl)glycinamide + ADP + phosphate + H(+) [RHEA:17453]

Sub-pathway: formate from 10-formyl-5,6,7,8-tetrahydrofolate
Step 1 of 1: formyltetrahydrofolate deformylase (EC 3.5.1.10). Genes: purU (FHX47_001104, A0A7W5TPT9)
  (6R)-10-formyltetrahydrofolate + H2O = (6S)-5,6,7,8-tetrahydrofolate + formate + H(+) [RHEA:19833]

Pathway: IMP biosynthesis via de novo pathway (purine metabolism) in Garicola koreensis.
